Organism: Cucumis sativus L.
Source: MapMan bin assignment (PLAZA 5.0)

Genes assigned to this bin (1):
- CsaV3_4G010150

MapMan bin: RNA processing > RNA 5'-end capping > CBP80-CBP20 mRNA Cap-Binding complex (CBC) > component CBP20
Identifier: 16.1.3.2
Parent bin: RNA processing > RNA 5'-end capping > CBP80-CBP20 mRNA Cap-Binding complex (CBC)
